ecModel_batch_improved (Yeast-Species-GEMs, ec_Schizosaccharomyces_pombe_GEM): Gluconeogenesis
Organism: Schizosaccharomyces pombe
145 reactions and 38 genes.

1. 3-methyl-2-oxobutanoate decarboxylase (arm)
   3-methyl-2-oxobutanoate + H+ → pmet_r_0062  (cytoplasm)
   Genes: PDC1_SCHPO or PDC4_SCHPO

2. 3-methyl-2-oxobutanoate decarboxylase (No1)
   pmet_r_0062 + 1.3419e-06 prot_Q09737 → carbon dioxide + isobutyraldehyde  (cytoplasm)
   Genes: PDC1_SCHPO

3. aldehyde dehydrogenase (isobutyl alcohol, NAD) (arm)
   H+ + isobutyraldehyde + NADH → pmet_r_0182  (cytoplasm)
   Genes: FADH2_SCHPO or FADH1_SCHPO or ADH_SCHPO

4. aldehyde dehydrogenase (isobutyl alcohol, NAD) (No1)
   8.9606e-07 prot_O74540 + pmet_r_0182 → isobutanol + NAD  (cytoplasm)
   Genes: FADH2_SCHPO

5. aldehyde dehydrogenase (isobutyl alcohol, NAD) (No2)
   8.9606e-07 prot_P78870 + pmet_r_0182 → isobutanol + NAD  (cytoplasm)
   Genes: FADH1_SCHPO

6. aldehyde dehydrogenase (isobutyl alcohol, NAD) (No3)
   1.6876e-07 prot_P00332 + pmet_r_0182 → isobutanol + NAD  (cytoplasm)
   Genes: ADH_SCHPO

7. 3-methyl-2-oxobutanoate decarboxylase (No2)
   pmet_r_0062 + 1.3419e-06 prot_O42873 → carbon dioxide + isobutyraldehyde  (cytoplasm)
   Genes: PDC4_SCHPO

8. 3-methyl-2-oxopentanoate decarboxylase (arm)
   (S)-3-methyl-2-oxopentanoate + H+ → pmet_r_0064  (cytoplasm)
   Genes: PDC1_SCHPO or PDC4_SCHPO

9. 3-methyl-2-oxopentanoate decarboxylase (No1)
   1.3419e-06 prot_Q09737 + pmet_r_0064 → 2-methylbutanal + carbon dioxide  (cytoplasm)
   Genes: PDC1_SCHPO

10. aldehyde dehydrogenase (2-methylbutanol, NAD) (arm)
   2-methylbutanal + H+ + NADH → pmet_r_0166  (cytoplasm)
   Genes: FADH2_SCHPO or FADH1_SCHPO or ADH_SCHPO

11. aldehyde dehydrogenase (2-methylbutanol, NAD) (No1)
   pmet_r_0166 + 8.9606e-07 prot_O74540 → 2-methylbutanol + NAD  (cytoplasm)
   Genes: FADH2_SCHPO

12. aldehyde dehydrogenase (2-methylbutanol, NAD) (No2)
   pmet_r_0166 + 8.9606e-07 prot_P78870 → 2-methylbutanol + NAD  (cytoplasm)
   Genes: FADH1_SCHPO

13. aldehyde dehydrogenase (2-methylbutanol, NAD) (No3)
   1.6876e-07 prot_P00332 + pmet_r_0166 → 2-methylbutanol + NAD  (cytoplasm)
   Genes: ADH_SCHPO

14. 3-methyl-2-oxopentanoate decarboxylase (No2)
   1.3419e-06 prot_O42873 + pmet_r_0064 → 2-methylbutanal + carbon dioxide  (cytoplasm)
   Genes: PDC4_SCHPO

15. 4-methyl-2-oxopentanoate decarboxylase (arm)
   4-methyl-2-oxopentanoate + H+ → pmet_r_0072  (cytoplasm)
   Genes: PDC1_SCHPO or PDC4_SCHPO

16. 4-methyl-2-oxopentanoate decarboxylase (No1)
   1.3419e-06 prot_Q09737 + pmet_r_0072 → 3-methylbutanal + carbon dioxide  (cytoplasm)
   Genes: PDC1_SCHPO

17. aldehyde dehydrogenase (isoamyl alcohol, NAD) (arm)
   3-methylbutanal + H+ + NADH → pmet_r_0179  (cytoplasm)
   Genes: FADH2_SCHPO or FADH1_SCHPO or ADH_SCHPO

18. aldehyde dehydrogenase (isoamyl alcohol, NAD) (No1)
   2.8993e-08 prot_O74540 + pmet_r_0179 → isoamylol + NAD  (cytoplasm)
   Genes: FADH2_SCHPO

19. aldehyde dehydrogenase (isoamyl alcohol, NAD) (No2)
   2.8993e-08 prot_P78870 + pmet_r_0179 → isoamylol + NAD  (cytoplasm)
   Genes: FADH1_SCHPO

20. aldehyde dehydrogenase (isoamyl alcohol, NAD) (No3)
   1.6876e-07 prot_P00332 + pmet_r_0179 → isoamylol + NAD  (cytoplasm)
   Genes: ADH_SCHPO

21. 4-methyl-2-oxopentanoate decarboxylase (No2)
   1.3419e-06 prot_O42873 + pmet_r_0072 → 3-methylbutanal + carbon dioxide  (cytoplasm)
   Genes: PDC4_SCHPO

22. acetyl-CoA synthetase nuclear (No1)
   acetate [nucleus] + ATP [nucleus] + coenzyme A [nucleus] + 4.1708e-06 prot_P78773 [cytoplasm] → acetyl-CoA [nucleus] + AMP [nucleus] + diphosphate [nucleus]
   Genes: ACSA_SCHPO

23. mitochondrial alcohol dehydrogenase (arm)
   acetaldehyde + H+ + NADH → pmet_r_0165  (mitochondrion)
   Genes: ADH4_SCHPO or ADH_SCHPO

24. mitochondrial alcohol dehydrogenase (No1)
   pmet_r_0165 [mitochondrion] + 9.8155e-07 prot_Q09669 [cytoplasm] → ethanol [mitochondrion] + NAD [mitochondrion]
   Genes: ADH4_SCHPO

25. mitochondrial alcohol dehydrogenase (No2)
   9.8155e-07 prot_P00332 [cytoplasm] + pmet_r_0165 [mitochondrion] → ethanol [mitochondrion] + NAD [mitochondrion]
   Genes: ADH_SCHPO

26. aldehyde dehydrogenase (2-methylbutanol, NAD) (arm)
   2-methylbutanal + H+ + NADH → pmet_r_0167  (mitochondrion)
   Genes: ADH4_SCHPO or ADH_SCHPO

27. aldehyde dehydrogenase (2-methylbutanol, NAD) (No1)
   1.6876e-07 prot_Q09669 [cytoplasm] + pmet_r_0167 [mitochondrion] → 2-methylbutanol [mitochondrion] + NAD [mitochondrion]
   Genes: ADH4_SCHPO

28. aldehyde dehydrogenase (2-methylbutanol, NAD) (No2)
   1.6876e-07 prot_P00332 [cytoplasm] + pmet_r_0167 [mitochondrion] → 2-methylbutanol [mitochondrion] + NAD [mitochondrion]
   Genes: ADH_SCHPO

29. aldehyde dehydrogenase (2-phenylethanol, NAD) (arm)
   H+ + NADH + phenylacetaldehyde → pmet_r_0169  (cytoplasm)
   Genes: FADH2_SCHPO or FADH1_SCHPO or ADH_SCHPO

30. aldehyde dehydrogenase (2-phenylethanol, NAD) (No1)
   8.9606e-07 prot_O74540 + pmet_r_0169 → 2-phenylethanol + NAD  (cytoplasm)
   Genes: FADH2_SCHPO

31. aldehyde dehydrogenase (2-phenylethanol, NAD) (No2)
   8.9606e-07 prot_P78870 + pmet_r_0169 → 2-phenylethanol + NAD  (cytoplasm)
   Genes: FADH1_SCHPO

32. aldehyde dehydrogenase (2-phenylethanol, NAD) (No3)
   1.6876e-07 prot_P00332 + pmet_r_0169 → 2-phenylethanol + NAD  (cytoplasm)
   Genes: ADH_SCHPO

33. aldehyde dehydrogenase (2-phenylethanol, NAD) (arm)
   H+ + NADH + phenylacetaldehyde → pmet_r_0170  (mitochondrion)
   Genes: ADH4_SCHPO or ADH_SCHPO

34. aldehyde dehydrogenase (2-phenylethanol, NAD) (No1)
   1.6876e-07 prot_Q09669 [cytoplasm] + pmet_r_0170 [mitochondrion] → 2-phenylethanol [mitochondrion] + NAD [mitochondrion]
   Genes: ADH4_SCHPO

35. aldehyde dehydrogenase (2-phenylethanol, NAD) (No2)
   1.6876e-07 prot_P00332 [cytoplasm] + pmet_r_0170 [mitochondrion] → 2-phenylethanol [mitochondrion] + NAD [mitochondrion]
   Genes: ADH_SCHPO

36. aldehyde dehydrogenase (3-aminopropanal, NAD) (arm)
   3-aminopropanal + H2O + NAD → pmet_r_0172  (cytoplasm)
   Genes: YLX7_SCHPO or BADH_SCHPO

37. aldehyde dehydrogenase (3-aminopropanal, NAD) (No1)
   pmet_r_0172 + 2.2731e-06 prot_Q9URW9 → beta-alanine + 2 H+ + NADH  (cytoplasm)
   Genes: YLX7_SCHPO

38. aldehyde dehydrogenase (3-aminopropanal, NAD) (No2)
   pmet_r_0172 + 6.5359e-05 prot_O59808 → beta-alanine + 2 H+ + NADH  (cytoplasm)
   Genes: BADH_SCHPO

39. aldehyde dehydrogenase (acetylaldehyde, NAD) (No1)
   acetaldehyde [mitochondrion] + H2O [mitochondrion] + NAD [mitochondrion] + 7.7375e-06 prot_O14293 [cytoplasm] → acetate [mitochondrion] + 2 H+ [mitochondrion] + NADH [mitochondrion]
   Genes: YF19_SCHPO

40. acetyl-CoA synthetase (No1)
   acetate [mitochondrion] + ATP [mitochondrion] + coenzyme A [mitochondrion] + 4.1708e-06 prot_P78773 [cytoplasm] → acetyl-CoA [mitochondrion] + AMP [mitochondrion] + diphosphate [mitochondrion]
   Genes: ACSA_SCHPO

41. aldehyde dehydrogenase (acetylaldehyde, NADP) (No1)
   acetaldehyde [mitochondrion] + H2O [mitochondrion] + NADP(+) [mitochondrion] + 7.7375e-06 prot_O14293 [cytoplasm] → acetate [mitochondrion] + 2 H+ [mitochondrion] + NADPH [mitochondrion]
   Genes: YF19_SCHPO

42. aldehyde dehydrogenase (indole-3-acetaldehyde, NAD) (No1)
   H2O [mitochondrion] + indol-3-ylacetaldehyde [mitochondrion] + NAD [mitochondrion] + 2.2731e-06 prot_O14293 [cytoplasm] → 2 H+ [mitochondrion] + indole-3-acetate [mitochondrion] + NADH [mitochondrion]
   Genes: YF19_SCHPO

43. aldehyde dehydrogenase (indole-3-acetaldehyde, NADP) (No1)
   H2O [mitochondrion] + indol-3-ylacetaldehyde [mitochondrion] + NADP(+) [mitochondrion] + 2.2731e-06 prot_O14293 [cytoplasm] → 2 H+ [mitochondrion] + indole-3-acetate [mitochondrion] + NADPH [mitochondrion]
   Genes: YF19_SCHPO

44. aldehyde dehydrogenase (isoamyl alcohol, NAD) (arm)
   3-methylbutanal + H+ + NADH → pmet_r_0180  (mitochondrion)
   Genes: ADH4_SCHPO or ADH_SCHPO

45. aldehyde dehydrogenase (isoamyl alcohol, NAD) (No1)
   1.6876e-07 prot_Q09669 [cytoplasm] + pmet_r_0180 [mitochondrion] → isoamylol [mitochondrion] + NAD [mitochondrion]
   Genes: ADH4_SCHPO

46. aldehyde dehydrogenase (isoamyl alcohol, NAD) (No2)
   1.6876e-07 prot_P00332 [cytoplasm] + pmet_r_0180 [mitochondrion] → isoamylol [mitochondrion] + NAD [mitochondrion]
   Genes: ADH_SCHPO

47. aldehyde dehydrogenase (isobutyl alcohol, NAD) (arm)
   H+ + isobutyraldehyde + NADH → pmet_r_0183  (mitochondrion)
   Genes: ADH4_SCHPO or ADH_SCHPO

48. aldehyde dehydrogenase (isobutyl alcohol, NAD) (No1)
   1.6876e-07 prot_Q09669 [cytoplasm] + pmet_r_0183 [mitochondrion] → isobutanol [mitochondrion] + NAD [mitochondrion]
   Genes: ADH4_SCHPO

49. aldehyde dehydrogenase (isobutyl alcohol, NAD) (No2)
   1.6876e-07 prot_P00332 [cytoplasm] + pmet_r_0183 [mitochondrion] → isobutanol [mitochondrion] + NAD [mitochondrion]
   Genes: ADH_SCHPO

50. aldehyde dehydrogenase (phenylacetaldehyde, NAD) (No1)
   H2O + NAD + phenylacetaldehyde + 5.5556e-06 prot_Q9URW9 → 2 H+ + NADH + phenylacetic acid  (cytoplasm)
   Genes: YLX7_SCHPO

51. aldehyde dehydrogenase (tryptophol, NAD) (arm)
   H+ + indol-3-ylacetaldehyde + NADH → pmet_r_0187  (mitochondrion)
   Genes: ADH4_SCHPO or ADH_SCHPO

52. aldehyde dehydrogenase (tryptophol, NAD) (No1)
   1.6876e-07 prot_Q09669 [cytoplasm] + pmet_r_0187 [mitochondrion] → NAD [mitochondrion] + tryptophol [mitochondrion]
   Genes: ADH4_SCHPO

53. aldehyde dehydrogenase (tryptophol, NAD) (No2)
   1.6876e-07 prot_P00332 [cytoplasm] + pmet_r_0187 [mitochondrion] → NAD [mitochondrion] + tryptophol [mitochondrion]
   Genes: ADH_SCHPO

54. Aminobutyraldehyde dehydrogenase (No1)
   4-aminobutanal [mitochondrion] + H2O [mitochondrion] + NAD [mitochondrion] + 2.2731e-06 prot_O14293 [cytoplasm] → gamma-aminobutyrate [mitochondrion] + 2 H+ [mitochondrion] + NADH [mitochondrion]
   Genes: YF19_SCHPO

55. formaldehyde dehydrogenase (arm)
   formaldehyde + glutathione + NAD → pmet_r_0443  (cytoplasm)
   Genes: FADH2_SCHPO or FADH1_SCHPO

56. formaldehyde dehydrogenase (No1)
   3.1458e-06 prot_O74540 + pmet_r_0443 → H+ + NADH + S-formylglutathione  (cytoplasm)
   Genes: FADH2_SCHPO

57. formaldehyde dehydrogenase (No2)
   3.1458e-06 prot_P78870 + pmet_r_0443 → H+ + NADH + S-formylglutathione  (cytoplasm)
   Genes: FADH1_SCHPO

58. glycine cleavage system (No1)
   L-glycine [mitochondrion] + NAD [mitochondrion] + THF [mitochondrion] + 3.0899e-07 prot_O00087 [cytoplasm] + 3.0899e-07 prot_O14110 [cytoplasm] + 3.0899e-07 prot_Q09785 [cytoplasm] + 3.0899e-07 prot_Q9HDV9 [cytoplasm] → 5,10-methylenetetrahydrofolate [mitochondrion] + ammonium [mitochondrion] + carbon dioxide [mitochondrion] + NADH [mitochondrion]
   Genes: GCSH_SCHPO and GCST_SCHPO and DLDH_SCHPO and GCSP_SCHPO

59. hexokinase (D-fructose:ATP) (No1)
   ATP + D-fructose + 4.4587e-06 prot_Q09756 → ADP + D-fructose 6-phosphate + H+  (cytoplasm)
   Genes: HXK1_SCHPO

60. phosphofructokinase (No1)
   ATP + D-fructose 6-phosphate + 7.7809e-07 prot_O42938 → ADP + D-fructose 1,6-bisphosphate + H+  (cytoplasm)
   Genes: PFKA_SCHPO

61. fructose-bisphosphatase (No1)
   D-fructose 1,6-bisphosphate + H2O + 5.6689e-05 prot_P09202 → D-fructose 6-phosphate + phosphate  (cytoplasm)
   Genes: F16P_SCHPO

62. glucose-6-phosphate isomerase (reversible) (No1)
   D-fructose 6-phosphate + 4.2735e-07 prot_P78917 → D-glucose 6-phosphate  (cytoplasm)
   Genes: G6PI_SCHPO

63. glucose-6-phosphate isomerase (No1)
   D-glucose 6-phosphate + 2.7778e-07 prot_P78917 → D-fructose 6-phosphate  (cytoplasm)
   Genes: G6PI_SCHPO

64. phosphoglucomutase (No1)
   D-glucose 6-phosphate + 0.00037538 prot_O74374 → D-glucose 1-phosphate  (cytoplasm)
   Genes: PGM_SCHPO

65. phosphoglucomutase (reversible) (No1)
   D-glucose 1-phosphate + 0.00037538 prot_O74374 → D-glucose 6-phosphate  (cytoplasm)
   Genes: PGM_SCHPO

66. fructose-bisphosphate aldolase (No1)
   D-fructose 1,6-bisphosphate + 4.3066e-06 prot_P36580 → dihydroxyacetone phosphate + glyceraldehyde 3-phosphate  (cytoplasm)
   Genes: ALF_SCHPO

67. triose-phosphate isomerase (No1)
   dihydroxyacetone phosphate + 5.5556e-07 prot_P07669 → glyceraldehyde 3-phosphate  (cytoplasm)
   Genes: TPIS_SCHPO

68. glyceraldehyde-3-phosphate dehydrogenase (No1)
   glyceraldehyde 3-phosphate + NAD + phosphate + 2.2731e-06 prot_P78958 → 1,3-bisphospho-D-glycerate + H+ + NADH  (cytoplasm)
   Genes: G3P1_SCHPO

69. diphosphoglyceromutase (No1)
   1,3-bisphospho-D-glycerate + 3.3875e-06 prot_P36623 → 2,3-bisphospho-D-glyceric acid + H+  (cytoplasm)
   Genes: PMGY_SCHPO

70. diphosphoglyceromutase (reversible) (No1)
   2,3-bisphospho-D-glyceric acid + H+ + 3.3875e-06 prot_P36623 → 1,3-bisphospho-D-glycerate  (cytoplasm)
   Genes: PMGY_SCHPO

71. phosphoglycerate kinase (No1)
   1,3-bisphospho-D-glycerate + ADP + 2.8842e-07 prot_O60101 → 3-phosphonato-D-glycerate(3-) + ATP  (cytoplasm)
   Genes: PGK_SCHPO

72. phosphoglycerate mutase (arm)
   3-phosphonato-D-glycerate(3-) → pmet_r_0893  (cytoplasm)
   Genes: YFFL_SCHPO or PMGY_SCHPO

73. phosphoglycerate mutase (No1)
   pmet_r_0893 + 2.5253e-05 prot_O94461 → 2-phospho-D-glyceric acid  (cytoplasm)
   Genes: YFFL_SCHPO

74. enolase (arm)
   2-phospho-D-glyceric acid → pmet_r_0366  (cytoplasm)
   Genes: ENO12_SCHPO or ENO11_SCHPO

75. enolase (No1)
   pmet_r_0366 + 1.2077e-06 prot_Q8NKC2 → H2O + phosphoenolpyruvate  (cytoplasm)
   Genes: ENO12_SCHPO

76. pyruvate kinase (No1)
   ADP + H+ + phosphoenolpyruvate + 1.1973e-06 prot_Q10208 → ATP + pyruvate  (cytoplasm)
   Genes: KPYK_SCHPO

77. pyruvate decarboxylase (arm)
   H+ + pyruvate → pmet_r_0959  (cytoplasm)
   Genes: PDC1_SCHPO or PDC4_SCHPO

78. pyruvate decarboxylase (No1)
   1.3419e-06 prot_Q09737 + pmet_r_0959 → acetaldehyde + carbon dioxide  (cytoplasm)
   Genes: PDC1_SCHPO

79. acetaldehyde condensation (arm)
   2 acetaldehyde → pmet_r_0095  (cytoplasm)
   Genes: PDC1_SCHPO or PDC4_SCHPO

80. acetaldehyde condensation (No1)
   1.3419e-06 prot_Q09737 + pmet_r_0095 → (R)-acetoin  (cytoplasm)
   Genes: PDC1_SCHPO

81. acetaldehyde condensation (No2)
   1.3419e-06 prot_O42873 + pmet_r_0095 → (R)-acetoin  (cytoplasm)
   Genes: PDC4_SCHPO

82. aldehyde dehydrogenase (acetaldehyde, NADP) (No1)
   acetaldehyde + H2O + NADP(+) + 7.7375e-06 prot_O14293 → acetate + 2 H+ + NADPH  (cytoplasm)
   Genes: YF19_SCHPO

83. acetyl-CoA synthetase (No1)
   acetate + ATP + coenzyme A + 4.1708e-06 prot_P78773 → acetyl-CoA + AMP + diphosphate  (cytoplasm)
   Genes: ACSA_SCHPO

84. pyruvate decarboxylase (acetoin-forming) (arm)
   acetaldehyde + H+ + pyruvate → pmet_r_0960  (cytoplasm)
   Genes: PDC1_SCHPO or PDC4_SCHPO

85. pyruvate decarboxylase (acetoin-forming) (No1)
   1.3419e-06 prot_Q09737 + pmet_r_0960 → (R)-acetoin + carbon dioxide  (cytoplasm)
   Genes: PDC1_SCHPO

86. pyruvate decarboxylase (acetoin-forming) (No2)
   1.3419e-06 prot_O42873 + pmet_r_0960 → (R)-acetoin + carbon dioxide  (cytoplasm)
   Genes: PDC4_SCHPO

87. alcohol dehydrogenase, (acetaldehyde to ethanol) (No1)
   acetaldehyde + H+ + NADH + 9.8155e-07 prot_P00332 → ethanol + NAD  (cytoplasm)
   Genes: ADH_SCHPO

88. alcohol dehydrogenase (ethanol to acetaldehyde) (No1)
   ethanol + NAD + 3.1023e-07 prot_P00332 → acetaldehyde + H+ + NADH  (cytoplasm)
   Genes: ADH_SCHPO

89. acetaldehyde dehydrogenase (arm)
   acetaldehyde + H2O + NAD → pmet_r_2116  (cytoplasm)
   Genes: YLX7_SCHPO or YF19_SCHPO

90. acetaldehyde dehydrogenase (No1)
   7.7375e-06 prot_Q9URW9 + pmet_r_2116 → acetate + H+ + NADH  (cytoplasm)
   Genes: YLX7_SCHPO

91. acetaldehyde dehydrogenase (No2)
   7.7375e-06 prot_O14293 + pmet_r_2116 → acetate + H+ + NADH  (cytoplasm)
   Genes: YF19_SCHPO

92. pyruvate decarboxylase (No2)
   1.3419e-06 prot_O42873 + pmet_r_0959 → acetaldehyde + carbon dioxide  (cytoplasm)
   Genes: PDC4_SCHPO

93. enolase (reversible) (arm)
   H2O + phosphoenolpyruvate → pmet_r_0366_REV  (cytoplasm)
   Genes: ENO12_SCHPO or ENO11_SCHPO

94. enolase (reversible) (No1)
   8.1531e-06 prot_Q8NKC2 + pmet_r_0366_REV → 2-phospho-D-glyceric acid  (cytoplasm)
   Genes: ENO12_SCHPO

95. phosphoglycerate mutase (reversible) (arm)
   2-phospho-D-glyceric acid → pmet_r_0893_REV  (cytoplasm)
   Genes: YFFL_SCHPO or PMGY_SCHPO

96. phosphoglycerate mutase (reversible) (No1)
   2.5253e-05 prot_O94461 + pmet_r_0893_REV → 3-phosphonato-D-glycerate(3-)  (cytoplasm)
   Genes: YFFL_SCHPO

97. phosphoglycerate kinase (reversible) (No1)
   3-phosphonato-D-glycerate(3-) + ATP + 7.8468e-07 prot_O60101 → 1,3-bisphospho-D-glycerate + ADP  (cytoplasm)
   Genes: PGK_SCHPO

98. glyceraldehyde-3-phosphate dehydrogenase (reversible) (No1)
   1,3-bisphospho-D-glycerate + H+ + NADH + 3.7742e-06 prot_P78958 → glyceraldehyde 3-phosphate + NAD + phosphate  (cytoplasm)
   Genes: G3P1_SCHPO

99. fructose-bisphosphate aldolase (reversible) (No1)
   dihydroxyacetone phosphate + glyceraldehyde 3-phosphate + 0.13889 prot_P36580 → D-fructose 1,6-bisphosphate  (cytoplasm)
   Genes: ALF_SCHPO

100. triose-phosphate isomerase (reversible) (No1)
   glyceraldehyde 3-phosphate + 1.6633e-08 prot_P07669 → dihydroxyacetone phosphate  (cytoplasm)
   Genes: TPIS_SCHPO

101. D-fructose 1-phosphate D-glyceraldehyde-3-phosphate-lyase (reversible) (No1)
   D-glyceraldehyde + dihydroxyacetone phosphate + 0.13889 prot_P36580 → D-fructose 1-phosphate  (cytoplasm)
   Genes: ALF_SCHPO

102. D-fructose 1-phosphate D-glyceraldehyde-3-phosphate-lyase (No1)
   D-fructose 1-phosphate + 4.5687e-05 prot_P36580 → D-glyceraldehyde + dihydroxyacetone phosphate  (cytoplasm)
   Genes: ALF_SCHPO

103. sedoheptulose 1,7-bisphosphate D-glyceraldehyde-3-phosphate-lyase (reversible) (No1)
   D-erythrose 4-phosphate + dihydroxyacetone phosphate + 0.13889 prot_P36580 → sedoheptulose 1,7-bisphosphate  (cytoplasm)
   Genes: ALF_SCHPO

104. sedoheptulose 1,7-bisphosphate D-glyceraldehyde-3-phosphate-lyase (No1)
   sedoheptulose 1,7-bisphosphate + 0.092593 prot_P36580 → D-erythrose 4-phosphate + dihydroxyacetone phosphate  (cytoplasm)
   Genes: ALF_SCHPO

105. phosphoglycerate mutase (reversible) (No2)
   3.3875e-06 prot_P36623 + pmet_r_0893_REV → 3-phosphonato-D-glycerate(3-)  (cytoplasm)
   Genes: PMGY_SCHPO

106. enolase (reversible) (No2)
   8.1531e-06 prot_P40370 + pmet_r_0366_REV → 2-phospho-D-glyceric acid  (cytoplasm)
   Genes: ENO11_SCHPO

107. enolase (No2)
   pmet_r_0366 + 1.2077e-06 prot_P40370 → H2O + phosphoenolpyruvate  (cytoplasm)
   Genes: ENO11_SCHPO

108. phosphoglycerate mutase (No2)
   3.3875e-06 prot_P36623 + pmet_r_0893 → 2-phospho-D-glyceric acid  (cytoplasm)
   Genes: PMGY_SCHPO

109. hexokinase (D-glucose:ATP) (arm)
   ATP + D-glucose → pmet_r_0534  (cytoplasm)
   Genes: HXK2_SCHPO or HXK1_SCHPO

110. hexokinase (D-glucose:ATP) (No1)
   pmet_r_0534 + 0.00016633 prot_P50521 → ADP + D-glucose 6-phosphate + H+  (cytoplasm)
   Genes: HXK2_SCHPO

111. hexokinase (D-glucose:ATP) (No2)
   0.00016633 prot_Q09756 + pmet_r_0534 → ADP + D-glucose 6-phosphate + H+  (cytoplasm)
   Genes: HXK1_SCHPO

112. hexokinase (D-mannose:ATP) (No1)
   ATP + D-mannose + 4.4587e-06 prot_Q09756 → ADP + D-mannose 6-phosphate + H+  (cytoplasm)
   Genes: HXK1_SCHPO

113. indole-3-pyruvate decarboxylase (arm)
   H+ + indole-3-pyruvate → pmet_r_0567  (cytoplasm)
   Genes: PDC1_SCHPO or PDC4_SCHPO

114. indole-3-pyruvate decarboxylase (No1)
   1.3419e-06 prot_Q09737 + pmet_r_0567 → carbon dioxide + indol-3-ylacetaldehyde  (cytoplasm)
   Genes: PDC1_SCHPO

115. aldehyde dehydrogenase (indole-3-acetaldehyde, NADP) (No1)
   H2O + indol-3-ylacetaldehyde + NADP(+) + 2.2731e-06 prot_O14293 → 2 H+ + indole-3-acetate + NADPH  (cytoplasm)
   Genes: YF19_SCHPO

116. aldehyde dehydrogenase (tryptophol, NAD) (arm)
   H+ + indol-3-ylacetaldehyde + NADH → pmet_r_0186  (cytoplasm)
   Genes: FADH2_SCHPO or FADH1_SCHPO or ADH_SCHPO

117. aldehyde dehydrogenase (tryptophol, NAD) (No1)
   8.9606e-07 prot_O74540 + pmet_r_0186 → NAD + tryptophol  (cytoplasm)
   Genes: FADH2_SCHPO

118. aldehyde dehydrogenase (tryptophol, NAD) (No2)
   8.9606e-07 prot_P78870 + pmet_r_0186 → NAD + tryptophol  (cytoplasm)
   Genes: FADH1_SCHPO

119. aldehyde dehydrogenase (tryptophol, NAD) (No3)
   1.6876e-07 prot_P00332 + pmet_r_0186 → NAD + tryptophol  (cytoplasm)
   Genes: ADH_SCHPO

120. indole-3-pyruvate decarboxylase (No2)
   1.3419e-06 prot_O42873 + pmet_r_0567 → carbon dioxide + indol-3-ylacetaldehyde  (cytoplasm)
   Genes: PDC4_SCHPO

121. phosphofructokinase (s7p) (No1)
   ATP + sedoheptulose 7-phosphate + 7.7809e-07 prot_O42938 → ADP + H+ + sedoheptulose 1,7-bisphosphate  (cytoplasm)
   Genes: PFKA_SCHPO

122. pyruvate dehydrogenase (No1)
   coenzyme A [mitochondrion] + NAD [mitochondrion] + pyruvate [mitochondrion] + 3.9739e-06 prot_O00087 [cytoplasm] + 3.9739e-06 prot_O59816 [cytoplasm] + 3.9739e-06 prot_O94709 [cytoplasm] + 3.9739e-06 prot_Q09171 [cytoplasm] + 3.9739e-06 prot_Q10489 [cytoplasm] → acetyl-CoA [mitochondrion] + carbon dioxide [mitochondrion] + NADH [mitochondrion]
   Genes: ODPB_SCHPO and ODPA_SCHPO and DLDH_SCHPO and ODPX_SCHPO and ODP2_SCHPO

123. tetrahydrofolate aminomethyltransferase (No1)
   5,10-methenyl-THF [mitochondrion] + H2O [mitochondrion] + 3.0899e-07 prot_O00087 [cytoplasm] + 3.0899e-07 prot_O14110 [cytoplasm] + 3.0899e-07 prot_Q09785 [cytoplasm] + 3.0899e-07 prot_Q9HDV9 [cytoplasm] → 5-formyltetrahydrofolic acid [mitochondrion] + H+ [mitochondrion]
   Genes: GCSH_SCHPO and GCST_SCHPO and DLDH_SCHPO and GCSP_SCHPO

124. glycine-cleavage complex (lipoamide) (No1)
   H+ [mitochondrion] + L-glycine [mitochondrion] + lipoamide [mitochondrion] + 4.2801e-07 prot_O00087 [cytoplasm] + 4.2801e-07 prot_O14110 [cytoplasm] + 4.2801e-07 prot_Q09785 [cytoplasm] + 4.2801e-07 prot_Q9HDV9 [cytoplasm] → carbon dioxide [mitochondrion] + S(8)-aminomethyldihydrolipoamide [mitochondrion]
   Genes: GCSH_SCHPO and GCST_SCHPO and DLDH_SCHPO and GCSP_SCHPO

125. glycine-cleavage system (lipoamide) (No1)
   S(8)-aminomethyldihydrolipoamide [mitochondrion] + THF [mitochondrion] + 3.0899e-07 prot_O00087 [cytoplasm] + 3.0899e-07 prot_O14110 [cytoplasm] + 3.0899e-07 prot_Q09785 [cytoplasm] + 3.0899e-07 prot_Q9HDV9 [cytoplasm] → 5,10-methylenetetrahydrofolate [mitochondrion] + ammonium [mitochondrion] + dihydrolipoamide [mitochondrion]
   Genes: GCSH_SCHPO and GCST_SCHPO and DLDH_SCHPO and GCSP_SCHPO

126. glycine-cleavage complex (lipoamide) (arm)
   dihydrolipoamide + NAD → pmet_r_0505  (mitochondrion)
   Genes: (GCSH_SCHPO and GCST_SCHPO and DLDH_SCHPO and GCSP_SCHPO) or (ODO2_SCHPO and DLDH_SCHPO and ODO1_SCHPO)

127. glycine-cleavage complex (lipoamide) (No1)
   3.0899e-07 prot_O00087 [cytoplasm] + 3.0899e-07 prot_O14110 [cytoplasm] + 3.0899e-07 prot_Q09785 [cytoplasm] + 3.0899e-07 prot_Q9HDV9 [cytoplasm] + pmet_r_0505 [mitochondrion] → H+ [mitochondrion] + lipoamide [mitochondrion] + NADH [mitochondrion]
   Genes: GCSH_SCHPO and GCST_SCHPO and DLDH_SCHPO and GCSP_SCHPO

128. oxoglutarate dehydrogenase (lipoamide) (No1)
   2-oxoglutarate [mitochondrion] + H+ [mitochondrion] + lipoamide [mitochondrion] + 4.2801e-07 prot_O00087 [cytoplasm] + 4.2801e-07 prot_O74378 [cytoplasm] + 4.2801e-07 prot_O94681 [cytoplasm] → carbon dioxide [mitochondrion] + S(8)-succinyldihydrolipoamide [mitochondrion]
   Genes: ODO2_SCHPO and DLDH_SCHPO and ODO1_SCHPO

129. oxoglutarate dehydrogenase (dihydrolipoamide S-succinyltransferase) (No1)
   coenzyme A [mitochondrion] + S(8)-succinyldihydrolipoamide [mitochondrion] + 3.0899e-07 prot_O00087 [cytoplasm] + 3.0899e-07 prot_O74378 [cytoplasm] + 3.0899e-07 prot_O94681 [cytoplasm] → dihydrolipoamide [mitochondrion] + succinyl-CoA [mitochondrion]
   Genes: ODO2_SCHPO and DLDH_SCHPO and ODO1_SCHPO

130. glycine-cleavage complex (lipoamide) (No2)
   3.0899e-07 prot_O00087 [cytoplasm] + pmet_r_0505 [mitochondrion] + 3.0899e-07 prot_O74378 [cytoplasm] + 3.0899e-07 prot_O94681 [cytoplasm] → H+ [mitochondrion] + lipoamide [mitochondrion] + NADH [mitochondrion]
   Genes: ODO2_SCHPO and DLDH_SCHPO and ODO1_SCHPO

131. glycine-cleavage complex (lipoylprotein) (No1)
   H+ [mitochondrion] + L-glycine [mitochondrion] + lipoylprotein [mitochondrion] + 3.0899e-07 prot_O00087 [cytoplasm] + 3.0899e-07 prot_O14110 [cytoplasm] + 3.0899e-07 prot_Q09785 [cytoplasm] + 3.0899e-07 prot_Q9HDV9 [cytoplasm] → carbon dioxide [mitochondrion] + S(8)-aminomethyldihydrolipoylprotein [mitochondrion]
   Genes: GCSH_SCHPO and GCST_SCHPO and DLDH_SCHPO and GCSP_SCHPO

132. glycine-cleavage complex (lipoylprotein) (No1)
   S(8)-aminomethyldihydrolipoylprotein [mitochondrion] + THF [mitochondrion] + 3.0899e-07 prot_O00087 [cytoplasm] + 3.0899e-07 prot_O14110 [cytoplasm] + 3.0899e-07 prot_Q09785 [cytoplasm] + 3.0899e-07 prot_Q9HDV9 [cytoplasm] → 5,10-methylenetetrahydrofolate [mitochondrion] + ammonium [mitochondrion] + dihydrolipoylprotein [mitochondrion]
   Genes: GCSH_SCHPO and GCST_SCHPO and DLDH_SCHPO and GCSP_SCHPO

133. glycine-cleavage complex (lipoylprotein) (No1)
   dihydrolipoylprotein [mitochondrion] + NAD [mitochondrion] + 3.0899e-07 prot_O00087 [cytoplasm] + 3.0899e-07 prot_O14110 [cytoplasm] + 3.0899e-07 prot_Q09785 [cytoplasm] + 3.0899e-07 prot_Q9HDV9 [cytoplasm] → H+ [mitochondrion] + lipoylprotein [mitochondrion] + NADH [mitochondrion]
   Genes: GCSH_SCHPO and GCST_SCHPO and DLDH_SCHPO and GCSP_SCHPO

134. phosphopentomutase (arm)
   alpha-D-ribose 1-phosphate(2-) → pmet_r_0907  (cytoplasm)
   Genes: PGM_SCHPO or PGM3_SCHPO

135. phosphopentomutase (No1)
   0.00037538 prot_O74374 + pmet_r_0907 → ribose-5-phosphate  (cytoplasm)
   Genes: PGM_SCHPO

136. phosphopentomutase (reversible) (arm)
   ribose-5-phosphate → pmet_r_0907_REV  (cytoplasm)
   Genes: PGM_SCHPO or PGM3_SCHPO

137. phosphopentomutase (reversible) (No1)
   0.00037538 prot_O74374 + pmet_r_0907_REV → alpha-D-ribose 1-phosphate(2-)  (cytoplasm)
   Genes: PGM_SCHPO

138. phosphopentomutase (reversible) (No2)
   1.6057e-06 prot_O74478 + pmet_r_0907_REV → alpha-D-ribose 1-phosphate(2-)  (cytoplasm)
   Genes: PGM3_SCHPO

139. phosphopentomutase (No2)
   pmet_r_0907 + 1.6057e-06 prot_O74478 → ribose-5-phosphate  (cytoplasm)
   Genes: PGM3_SCHPO

140. UDPglucose 4-epimerase (arm)
   UDP-D-glucose → pmet_r_1070  (cytoplasm)
   Genes: UGE1_SCHPO or GAL10_SCHPO

141. UDPglucose 4-epimerase (No1)
   pmet_r_1070 + 9.5129e-07 prot_Q9Y7X5 → UDP-D-galactose  (cytoplasm)
   Genes: UGE1_SCHPO

142. UDPglucose 4-epimerase (reversible) (arm)
   UDP-D-galactose → pmet_r_1070_REV  (cytoplasm)
   Genes: UGE1_SCHPO or GAL10_SCHPO

143. UDPglucose 4-epimerase (reversible) (No1)
   9.5129e-07 prot_Q9Y7X5 + pmet_r_1070_REV → UDP-D-glucose  (cytoplasm)
   Genes: UGE1_SCHPO

144. UDPglucose 4-epimerase (reversible) (No2)
   1.0684e-07 prot_Q9HDU3 + pmet_r_1070_REV → UDP-D-glucose  (cytoplasm)
   Genes: GAL10_SCHPO

145. UDPglucose 4-epimerase (No2)
   pmet_r_1070 + 1.0684e-07 prot_Q9HDU3 → UDP-D-galactose  (cytoplasm)
   Genes: GAL10_SCHPO

Genes: PDC1_SCHPO, PDC4_SCHPO, ACSA_SCHPO, ADH_SCHPO, ADH4_SCHPO, FADH2_SCHPO, FADH1_SCHPO, YLX7_SCHPO, BADH_SCHPO, YF19_SCHPO, ALF_SCHPO, PMGY_SCHPO, ENO12_SCHPO, ENO11_SCHPO, F16P_SCHPO, G6PI_SCHPO, G3P1_SCHPO, GCSH_SCHPO, GCST_SCHPO, DLDH_SCHPO, GCSP_SCHPO, ODO2_SCHPO, ODO1_SCHPO, HXK1_SCHPO, HXK2_SCHPO, PFKA_SCHPO, PGM_SCHPO, PGK_SCHPO, YFFL_SCHPO, PGM3_SCHPO, ODPB_SCHPO, ODPA_SCHPO, ODPX_SCHPO, ODP2_SCHPO, KPYK_SCHPO, TPIS_SCHPO, UGE1_SCHPO, GAL10_SCHPO